AGORA2 Ochrobactrum anthropi FRAF13: Ascorbate and aldarate metabolism
Organism: Ochrobactrum anthropi FRAF13
3 reactions and 2 genes.
Reactions are grouped by the subsystem they have in other AGORA2 strains.

reaction | equation | compartment | EC | gene rule | PMID
ANOX: L-Arabinose:NAD+ 1-oxidoreductase | L-arabinose + NAD+ <=> L-Arabinono-1,4-lactone + H+ + NADH | cytoplasm | 1.1.1.46 | Ochrobactrum_anthropi_FRAF13__.RAST.CDS.2520 | -
GLCRAL: 5-dehydro-4-deoxyglucarate aldolase | 5-Dehydro-4-deoxy-D-glucarate => 2-Hydroxy-3-oxopropanoate + Pyruvate | cytoplasm | 4.1.2.20 | Ochrobactrum_anthropi_FRAF13__.RAST.CDS.1137 | -
2DH3DGLCA: 2-dehydro-3-deoxyglucarate aldolase (EC 4.1.2.20) | 2-Hydroxy-3-oxopropanoate + Pyruvate <=> 2-Dehydro-3-deoxy-D-glucarate | cytoplasm | 4.1.2.20 | Ochrobactrum_anthropi_FRAF13__.RAST.CDS.1137 | -

Genes: Ochrobactrum_anthropi_FRAF13__.RAST.CDS.1137, Ochrobactrum_anthropi_FRAF13__.RAST.CDS.2520